One subsystem of EMBL GEMs Nioella sediminis JS7 11, a genome-scale metabolic model of Nioella sediminis JS7 11: 11 reactions and 10 genes.
The model file names no subsystems; reactions are grouped by the subsystem or pathway that their identifiers have in BiGG, VMH, KEGG or MetaCyc, so a group may be only a fragment of its pathway.

1. Murein D,D-carboxypeptidase (murein5p3p) (periplasm), EC 3.4.16.4
   H2O + Two linked disacharide pentapeptide and tripeptide murein units (uncrosslinked, middle of chain) -> D-Alanine + Two linked disacharide tetrapeptide and tripeptide murein units (uncrosslinked, middle of chain)  (periplasm)
   Genes: WP_071688747.1 or WP_071688924.1 or WP_071689239.1

2. Murein polymerizing transglycosylase
   2 Undecaprenyl-diphospho-N-acetylmuramoyl-(N-acetylglucosamine)-L-ala-D-glu-meso-2,6-diaminopimeloyl-D-ala-D-ala [cytosol] -> 2 H+ [cytosol] + 2 Undecaprenyl diphosphate [cytosol] + Two linked disacharide pentapeptide murein units (uncrosslinked, middle of chain) [periplasm]
   Genes: WP_071689441.1 or WP_071689925.1 or WP_071690252.1 or WP_071691197.1 or (WP_071689130.1 and WP_071691197.1)

3. Murein crosslinking transpeptidase 1A:(A2pm->D-ala) (periplasm)
   Two linked disacharide pentapeptide murein units (uncrosslinked, middle of chain) -> D-Alanine + Two disacharide linked murein units, pentapeptide crosslinked tetrapeptide (A2pm->D-ala) (middle of chain)  (periplasm)
   Genes: WP_071689326.1

4. Murein D,D-carboxypeptidase (murein5px4p) (periplasm), EC 3.4.16.4
   H2O + Two disacharide linked murein units, pentapeptide crosslinked tetrapeptide (A2pm->D-ala) (middle of chain) -> D-Alanine + Two disacharide linked murein units, tetrapeptide corsslinked tetrapeptide (A2pm->D-ala) (middle of chain)  (periplasm)
   Genes: WP_071688747.1 or WP_071688924.1 or WP_071689239.1

5. Murein crosslinking transpeptidase 1B:(A2pm->A2pm) (periplasm)
   Two linked disacharide pentapeptide murein units (uncrosslinked, middle of chain) -> D-Alanyl-D-alanine + Two disacharide linked murein units, pentapeptide corsslinked tripeptide (A2pm->A2pm) (middle of chain)  (periplasm)
   Genes: WP_071689326.1

6. Murein L,D-carboxypeptidase (murein5px3p) (periplasm), EC 3.4.17.13
   H2O + Two disacharide linked murein units, pentapeptide corsslinked tripeptide (A2pm->A2pm) (middle of chain) -> D-Alanyl-D-alanine + Two disacharide linked murein units, tripeptide crosslinked tripeptide (A2pm->A2pm) (middle of chain)  (periplasm)

7. Murein D,D-carboxypeptidase (murein5p5p) (periplasm), EC 3.4.16.4
   H2O + Two linked disacharide pentapeptide murein units (uncrosslinked, middle of chain) -> D-Alanine + Two linked disacharide pentapeptide and tetrapeptide murein units (uncrosslinked, middle of chain)  (periplasm)
   Genes: WP_071688747.1 or WP_071688924.1 or WP_071689239.1

8. Murein D,D-carboxypeptidase (murein5p4p) (periplasm), EC 3.4.16.4
   H2O + Two linked disacharide pentapeptide and tetrapeptide murein units (uncrosslinked, middle of chain) -> D-Alanine + Two linked disacharide tetrapeptide murein units (uncrosslinked, middle of chain)  (periplasm)
   Genes: WP_071688747.1 or WP_071688924.1 or WP_071689239.1

9. Murein polymerizing transglycosylase 2 (three linked units)
   Undecaprenyl-diphospho-N-acetylmuramoyl-(N-acetylglucosamine)-L-ala-D-glu-meso-2,6-diaminopimeloyl-D-ala-D-ala [cytosol] + Two linked disacharide pentapeptide murein units (uncrosslinked, middle of chain) [periplasm] -> H+ [cytosol] + Undecaprenyl diphosphate [cytosol] + Three linked disacharide pentapeptide murein units (uncrosslinked, middle of chain) [periplasm]
   Genes: WP_071691185.1 or WP_071691197.1 or (WP_071689130.1 and WP_071691197.1)

10. Murein crosslinking transpeptidase 1A:(A2pm->D-ala) (periplasm)
   Three linked disacharide pentapeptide murein units (uncrosslinked, middle of chain) -> 2 D-Alanine + Three disacharide linked murein units (pentapeptide crosslinked tetrapeptide (A2pm->D-ala) tetrapeptide corsslinked tetrapeptide (A2pm->D-ala)) (middle of chain)  (periplasm)
   Genes: WP_071689326.1

11. Murein D,D-carboxypeptidase (murein5px4px4p) (periplasm), EC 3.4.16.4
   H2O + Three disacharide linked murein units (pentapeptide crosslinked tetrapeptide (A2pm->D-ala) tetrapeptide corsslinked tetrapeptide (A2pm->D-ala)) (middle of chain) -> D-Alanine + Three disacharide linked murein units (tetrapeptide crosslinked tetrapeptide (A2pm->D-ala) & tetrapeptide corsslinked tetrapeptide (A2pm->D-ala)) (middle of chain)  (periplasm)
   Genes: WP_071688747.1 or WP_071688924.1 or WP_071689239.1

Genes: WP_071689326.1, WP_071688747.1, WP_071688924.1, WP_071689239.1, WP_071689441.1, WP_071689925.1, WP_071690252.1, WP_071691197.1, WP_071689130.1, WP_071691185.1

Subsystem: Murein Biosynthesis